A KEGG organism pathway
Organism: Coturnix japonica (Japanese quail) (Eukaryotes > Animals > Birds > Galliformes)
The steps and any description are KEGG's general ones. This genome's genes are matched to them by orthology.

Reactions:
* Malonyl-[acp] methyl ester => 3-Ketoglutaryl-[acp] methyl ester. Malonyl-[acp] methyl ester + Malonyl-[acyl-carrier protein] <=> 3-Ketoglutaryl-[acp] methyl ester + CO2 + Acyl-carrier protein (R10115, EC 2.3.1.179). Catalysed by 3-oxoacyl-[acyl-carrier-protein] synthase II: OXSM (107309295).
* Glutaryl-[acp] methyl ester => 3-Ketopimeloyl-[acp] methyl ester. Glutaryl-[acp] methyl ester + Malonyl-[acyl-carrier protein] <=> 3-Ketopimeloyl-[acp] methyl ester + CO2 + Acyl-carrier protein (R10119, EC 2.3.1.179). Catalysed by 3-oxoacyl-[acyl-carrier-protein] synthase II: OXSM.
* Biotin => Biotinyl-5'-AMP. ATP + Biotin <=> Diphosphate + Biotinyl-5'-AMP (R01074, EC 6.3.4.10, 6.3.4.11, 6.3.4.15, 6.3.4.9). Catalysed by biotin---protein ligase: HLCS (107323321).
* Biotinyl-5'-AMP => Holo-[carboxylase]. Biotinyl-5'-AMP + Apo-[carboxylase] <=> AMP + Holo-[carboxylase] (R05145, EC 6.3.4.10, 6.3.4.11, 6.3.4.15, 6.3.4.9). Catalysed by biotin---protein ligase: HLCS.
* Biocytin => L-Lysine + Biotin. Biocytin + H2O <=> Biotin + L-Lysine (R01077, EC 3.5.1.12). Catalysed by biotinidase: BTD (107309167).

This pathway is Biotin metabolism - Coturnix japonica (Japanese quail).
KEGG pathway cjo00780
Class: Metabolism > Metabolism of cofactors and vitamins
